# RNA processing > organelle machinery > post-transcriptional gene expression regulation > plastidial RNA processing factor (PPR287)

Organism: Gossypium hirsutum
Source: MapMan bin assignment (PLAZA 5.0)

Genes assigned to this bin (2):
- Gohir.A05G380400
- Gohir.D04G035200

Identifier: 16.11.5.6
Parent bin: RNA processing > organelle machinery > post-transcriptional gene expression regulation
